Organism: Ureibacillus endophyticus. Proteins placed by automatic annotation (unreviewed entries).

Sub-pathway: L-cysteine from L-serine
Step 2 of 2: cysteine synthase (EC 2.5.1.47). Genes: cysK (D8M03_15565, A0A494YU65), cysK (D8M03_13340, A0A494YWW2)
  O-acetyl-L-serine + hydrogen sulfide = L-cysteine + acetate [RHEA:14829]

Not placed at a step:
Other members. Genes: D8M03_05195 (A0A494Z7D7)

Pathway: L-cysteine biosynthesis (amino-acid biosynthesis) in Ureibacillus endophyticus.
